Organism: Cordyceps fumosorosea ARSEF 2679. Proteins placed by automatic annotation (unreviewed entries).

Sub-pathway: (S)-3-hydroxy-3-methylglutaryl-CoA from 3-isovaleryl-CoA
Step 2 of 3: methylcrotonoyl-CoA carboxylase (EC 6.4.1.4). Genes: ISF_01191 (A0A168D3A7)
  3-methylbut-2-enoyl-CoA + hydrogencarbonate + ATP = 3-methyl-(2E)-glutaconyl-CoA + ADP + phosphate + H(+) [RHEA:13589]

Pathway: L-leucine degradation (amino-acid degradation) in Cordyceps fumosorosea ARSEF 2679.
